Organism: Oropetium thomaeum
Source: MapMan bin assignment (PLAZA 5.0)

Genes assigned to this bin (1):
- Ot_Chr3_g12829

MapMan bin: Cell wall organisation > cutin and suberin > cuticular lipid formation > monoacylglyceryl ester monomer biosynthesis > cutin sn-glycerol-3-phosphate acyltransferase
Identifier: 21.9.1.5.1
Parent bin: Cell wall organisation > cutin and suberin > cuticular lipid formation > monoacylglyceryl ester monomer biosynthesis
